One subsystem of EMBL GEMs Clostridium cellulolyticum H10 H10 ATCC 35319, a genome-scale metabolic model of Clostridium cellulolyticum H10 H10 ATCC 35319: 4 reactions and 4 genes.
The model file names no subsystems; reactions are grouped by the subsystem or pathway that their identifiers have in BiGG, VMH, KEGG or MetaCyc, so a group may be only a fragment of its pathway.

1. Adenylate kinase (Inorganic triphosphate), EC 2.7.4.3
   AMP + Inorganic triphosphate ⇌ ADP + Diphosphate  (cytosol)
   Genes: WP_015924321.1

2. CMP deaminase, EC 3.5.4.12
   CMP + H+ + H2O → Ammonium + UMP  (cytosol)
   Genes: WP_012634713.1

3. CTP synthase  NH3, EC 6.3.4.2
   ATP + Ammonium + UTP → ADP + CTP + 2 H+ + Phosphate  (cytosol)
   Genes: WP_012634743.1

4. 5-Methylcytosine aminohydrolase, EC 3.5.4.1
   H+ + H2O + 5-Methylcytosine ⇌ Ammonium + Thymine  (cytosol)
   Genes: WP_015926780.1

Genes: WP_015924321.1, WP_012634713.1, WP_012634743.1, WP_015926780.1

Subsystem: Nucleotide Metabolism